Organism: Calamus simplicifolius
Source: MapMan bin assignment (PLAZA 5.0)

Component Tom7 (2):
CALSI_Maker00025953, CALSI_Maker00037723

Component Tom22 (7):
CALSI_Maker00021494, CALSI_Maker00021498, CALSI_Maker00021668, CALSI_Maker00024875, CALSI_Maker00040801, CALSI_Maker00048225, CALSI_Maker00048240

Component Tom20 (3):
CALSI_Maker00000080, CALSI_Maker00000322, CALSI_Maker00027403

Component Tom40 (7):
CALSI_Maker00004454, CALSI_Maker00009938, CALSI_Maker00022182, CALSI_Maker00035805, CALSI_Maker00035856, CALSI_Maker00042387, CALSI_Maker00045894

MapMan bin: Protein translocation > mitochondrion > outer mitochondrion membrane TOM translocation system
Identifier: 23.2.1
Parent bin: Protein translocation > mitochondrion
Child terms with annotated genes: Protein translocation > mitochondrion > outer mitochondrion membrane TOM translocation system > component Tom7 (2); Protein translocation > mitochondrion > outer mitochondrion membrane TOM translocation system > component Tom22 (7); Protein translocation > mitochondrion > outer mitochondrion membrane TOM translocation system > component Tom20 (3); Protein translocation > mitochondrion > outer mitochondrion membrane TOM translocation system > component Tom40 (7)
